Organism: Brachypodium distachyon
Source: MapMan bin assignment (PLAZA 5.0)

Genes assigned to this bin (1):
- LOC100837857 (17.5 kDa class II heat shock protein)

MapMan bin: Protein homeostasis > protein quality control > smallHsp holdase chaperone activities > class-C-II protein
Identifier: 19.1.8.2
Parent bin: Protein homeostasis > protein quality control > smallHsp holdase chaperone activities
